Organism: Emergencia timonensis. Proteins placed by automatic annotation (unreviewed entries).

Sub-pathway: (S)-dihydroorotate from bicarbonate
Step 1 of 3: carbamoyl-phosphate synthase (glutamine-hydrolyzing) (EC 6.3.5.5); glutaminase (EC 3.5.1.2). Genes: carA (DW099_15400, A0A415DWP8)
  hydrogencarbonate + L-glutamine + 2 ATP + H2O = carbamoyl phosphate + L-glutamate + 2 ADP + phosphate + 2 H(+) [RHEA:18633]
  L-glutamine + H2O = L-glutamate + NH4(+) [RHEA:15889]
Step 1 of 3: carbamoyl-phosphate synthase (glutamine-hydrolyzing) (EC 6.3.5.5); carbamoyl-phosphate synthase (ammonia) (EC 6.3.4.16). Genes: carB (DW099_15395, A0A415DWP6)
  hydrogencarbonate + L-glutamine + 2 ATP + H2O = carbamoyl phosphate + L-glutamate + 2 ADP + phosphate + 2 H(+) [RHEA:18633]
  hydrogencarbonate + NH4(+) + 2 ATP = carbamoyl phosphate + 2 ADP + phosphate + 2 H(+) [RHEA:18029]
Step 2 of 3: aspartate carbamoyltransferase (EC 2.1.3.2). Genes: pyrB (DW099_12000, A0A415E1F1)
  carbamoyl phosphate + L-aspartate = N-carbamoyl-L-aspartate + phosphate + H(+) [RHEA:20013]
Step 3 of 3: dihydroorotase (EC 3.5.2.3). Genes: pyrC (DW099_12025, A0A415E1G5)
  (S)-dihydroorotate + H2O = N-carbamoyl-L-aspartate + H(+) [RHEA:24296]

Sub-pathway: orotate from (S)-dihydroorotate (NAD(+) route)
Step 1 of 1: dihydroorotate dehydrogenase (NAD(+)) (EC 1.3.1.14). Genes: pyrD (DW099_12015, A0A415E1A5)
  (S)-dihydroorotate + NAD(+) = orotate + NADH + H(+) [RHEA:13513]
  (S)-dihydroorotate + A = orotate + AH2 [RHEA:18073]

Sub-pathway: UMP from orotate
Step 1 of 2: orotate phosphoribosyltransferase (EC 2.4.2.10). Genes: pyrE (DW099_12005, A0A415E1I8)
  orotidine 5'-phosphate + diphosphate = orotate + 5-phospho-alpha-D-ribose 1-diphosphate [RHEA:10380]
Step 2 of 2: orotidine-5'-phosphate decarboxylase (EC 4.1.1.23). Genes: pyrF (DW099_12010, A0A415E195)
  orotidine 5'-phosphate + H(+) = UMP + CO2 [RHEA:11596]

Not placed at a step:
Other members. Genes: pyrK (DW099_12020, A0A415E1A3)

Pathway: UMP biosynthesis via de novo pathway (pyrimidine metabolism) in Emergencia timonensis.
